FMN biosynthesis in Vulcaniibacterium tengchongense

Class: Cofactor biosynthesis. Proteins placed by automatic annotation (unreviewed entries).

Sub-pathway: FMN from riboflavin (ATP route)
Step 1 of 1: riboflavin kinase (EC 2.7.1.26); FAD synthase (EC 2.7.7.2). Genes: EDC50_2254 (A0A3N4VBC7)
  riboflavin + ATP = FMN + ADP + H(+) [RHEA:14357]
  FMN + ATP + H(+) = FAD + diphosphate [RHEA:17237]
